# Xylene degradation - Staphylococcus debuckii
KEGG pathway sdb00622
Organism: Staphylococcus debuckii (Prokaryotes > Bacteria > Bacilli > Staphylococcus)
Derived from the reference map by orthology, which does not show that the pathway is active here.
Class: Metabolism > Xenobiotics biodegradation and metabolism

Reactions:
* 4-Methylcatechol => 2-Hydroxy-5-methyl-cis,cis-muconic semialdehyde. 4-Methylcatechol + Oxygen <=> 2-Hydroxy-5-methyl-cis,cis-muconic semialdehyde (R05295, EC 1.13.11.2). Catalysed by catechol 2,3-dioxygenase: CNQ82_05865.
* 2-Hydroxy-5-methyl-cis,cis-muconate <=> 2-Oxo-5-methyl-cis-muconate (R05389, EC 5.3.2.6). Catalysed by 4-oxalocrotonate tautomerase: CNQ82_06875.
* 2,3-Dihydroxytoluene => 2-Hydroxy-6-keto-2,4-heptadienoate. 2,3-Dihydroxytoluene + Oxygen <=> 2-Hydroxy-6-keto-2,4-heptadienoate (R04089, EC 1.13.11.2). Catalysed by catechol 2,3-dioxygenase: CNQ82_05865.
